KDO(2)-lipid A biosynthesis in Lentibacter algarum

Class: Glycolipid biosynthesis. Proteins placed by automatic annotation (unreviewed entries).

Other members. Genes: acpP (SAMN05444486_102595, A0A1H3KJT6)
